# Protein modification > phosphorylation > CMGC protein kinase superfamily > protein kinase (RCK)

Organism: Gossypium hirsutum
Source: MapMan bin assignment (PLAZA 5.0)

Genes assigned to this bin (10):
- Gohir.A03G000013
- Gohir.A07G198500
- Gohir.A08G150400
- Gohir.A11G140400
- Gohir.A12G203100
- Gohir.D03G177800
- Gohir.D07G204900
- Gohir.D08G171500
- Gohir.D11G146900
- Gohir.D12G205800

Identifier: 18.4.3.7
Parent bin: Protein modification > phosphorylation > CMGC protein kinase superfamily
